Pathway: Arginine biosynthesis - Enterococcus mundtii
KEGG pathway emu00220
Organism: Enterococcus mundtii (Prokaryotes > Bacteria > Bacilli > Enterococcus)
Derived from the reference map by orthology, which does not show that the pathway is active here.
Class: Metabolism > Amino acid metabolism

Arginine biosynthesis, ornithine => arginine (module M00844, complete in this genome):
Step 1: Carbamoyl phosphate + L-Ornithine => L-Citrulline. Carbamoyl phosphate + L-Ornithine <=> Orthophosphate + L-Citrulline (R01398, EC 2.1.3.3). Catalysed by ornithine carbamoyltransferase: EMQU_1696.
Step 2: L-Citrulline + L-Aspartate => N-(L-Arginino)succinate. ATP + L-Citrulline + L-Aspartate <=> AMP + Diphosphate + N-(L-Arginino)succinate (R01954, EC 6.3.4.5). Catalysed by argininosuccinate synthase: EMQU_2823.
Step 3: N-(L-Arginino)succinate => L-Arginine + Fumarate. N-(L-Arginino)succinate <=> Fumarate + L-Arginine (R01086, EC 4.3.2.1). Catalysed by argininosuccinate lyase: purB (EMQU_2824).

Further reactions:
Ammonia => L-Glutamine. ATP + L-Glutamate + Ammonia <=> ADP + Orthophosphate + L-Glutamine (R00253, EC 6.3.1.2). Catalysed by glutamine synthetase: EMQU_0712.
Ammonia <=> Carbamoyl phosphate. ATP + Ammonia + HCO3- <=> ADP + Carbamoyl phosphate + H2O (R00150, EC 2.7.2.2). Catalysed by carbamate kinase: arcC-2 (EMQU_0296), EMQU_1695.
L-Glutamate <=> Ammonia. L-Glutamate + NADP+ + H2O <=> 2-Oxoglutarate + Ammonia + NADPH + H+ (R00248, EC 1.4.1.4). Catalysed by glutamate dehydrogenase (NADP+): gdhA (EMQU_1769).
L-Arginine <=> L-Citrulline. L-Arginine + H2O <=> L-Citrulline + Ammonia (R00552, EC 3.5.3.6). Catalysed by arginine deiminase: EMQU_1697.
L-Glutamine => Ammonia. L-Glutamine + H2O <=> L-Glutamate + Ammonia (R00256, EC 3.5.1.2). Catalysed by phosphoribosylformylglycinamidine synthase subunit PurQ / glutaminase: EMQU_1168.
2-Oxoglutarate => L-Glutamate. L-Alanine + 2-Oxoglutarate <=> Pyruvate + L-Glutamate (R00258, EC 2.6.1.2). Catalysed by alanine-synthesizing transaminase: EMQU_1144.

Compounds on the reference map, across all species:
CO2; Ammonia; L-Glutamate; 2-Oxoglutarate; L-Aspartate; L-Arginine; L-Glutamine; L-Ornithine; Urea; Fumarate; Carbamoyl phosphate; L-Citrulline; N-Acetylornithine; N-Acetyl-L-glutamate; Urea-1-carboxylate; N-Acetyl-L-glutamate 5-semialdehyde; N-(L-Arginino)succinate; N-Acetyl-L-glutamate 5-phosphate; N-Acetyl-L-citrulline; LysW-L-glutamate; LysW-L-glutamyl 5-phosphate; LysW-L-glutamate 5-semialdehyde; LysW-L-ornithine

Modules complete in this genome:
Arginine biosynthesis, ornithine => arginine (M00844)

Related pathways:
Citrate cycle (TCA cycle); Pyrimidine metabolism; Alanine, aspartate and glutamate metabolism; Arginine and proline metabolism; D-Amino acid metabolism; Nitrogen metabolism
